AMP biosynthesis via salvage pathway in Tenacibaculum soleae

Class: Purine metabolism. Proteins placed by automatic annotation (unreviewed entries).

Sub-pathway: AMP from ADP
Step 1 of 1: adenylate kinase (EC 2.7.4.3). Genes: adk (BA195_00045, A0A1B9Y3R3)
  AMP + ATP = 2 ADP [RHEA:12973]
